9541 (GEMsforTrophicLevels): Amino sugar and nucleotide sugar metabolism
Organism: Macaca fascicularis
38 reactions and 32 genes.

reaction | equation | compartment | EC | gene rule | PMID
HMR_3986 | 2 chitin-component + H2O → chitobiose | extracellular | - | ENSMFAG00000003339 or CHIT1 | 17267599
HMR_3988 | chitobiose + H2O → 2 N-acetylglucosamine | lysosome | 3.2.1.52 | HEXB or HEXA or HEXD | 10481922, 2423070, 6219664, 758959
HMR_4124: UDP-D-Glucuronate Carboxy-Lyase (UDP-D-Xylose-Forming) | H+ + UDP-glucuronate → CO2 + UDP-xylose | endoplasmic reticulum | 4.1.1.35 | UXS1 | 11877387
HMR_4494 | ATP + glucosamine → ADP + glucosamine-6-phosphate + H+ | cytosol | 2.7.1.1 | HK3 or HK2 or HK1 or GCK or HKDC1 | 16906315, 7061426, 7150652, 8717435
HMR_4299 | glucosamine-6-phosphate + H2O → fructose-6-phosphate + H+ + NH3 | cytosol | 3.5.99.6 | GNPDA1 or GNPDA2 | 10481053, 12965206, 14484386, 7577655
HMR_4300 | fructose-6-phosphate + glutamine → glucosamine-6-phosphate + glutamate | cytosol | 2.6.1.16 | GFPT1 or GFPT2 | 10806197, 1247594
HMR_4628 | acetyl-CoA + glucosamine-6-phosphate → CoA + H+ + N-acetylglucosamine-6-phosphate | cytosol | 2.3.1.4 | GNPNAT1 | 10777580, 13428743, 2390284
HMR_4629 | H2O + N-acetylglucosamine-6-phosphate → acetate + glucosamine-6-phosphate | cytosol | 3.5.1.25 | AMDHD2 or ENSMFAG00000039556 | -
HMR_4631 | N-acetylglucosamine-6-phosphate → N-acetylglucosamine-1-phosphate | cytosol | 5.4.2.3 | PGM3 | 11004509, 1149741
HMR_4158 | H+ + N-acetylglucosamine-1-phosphate + UTP → PPi + UDP-N-acetylglucosamine | cytosol | 2.7.7.23 | UAP1L1 or UAP1 | 6303311
HMR_4159 | UDP-N-acetyl-D-galactosamine ⇌ UDP-N-acetylglucosamine | cytosol | 5.1.3.7 | GALE | 11841944, 2820646, 656081
HMR_4526 | H2O + UDP-N-acetylglucosamine → H+ + N-acetyl-D-mannosamine + UDP | cytosol | 5.1.3.14 | GNE | 10431835, 15748884, 3740419, 4337336, 5063602, 5417402, 9305887, 9305888
HMR_4527 | N-acetyl-D-mannosamine ⇌ N-acetylglucosamine | cytosol | 5.1.3.8 | RENBP | 10502668, 11098137, 3977862, 3995085, 6303311, 9990133
HMR_4524 | ATP + N-acetylglucosamine → ADP + H+ + N-acetylglucosamine-6-phosphate | cytosol | 2.7.1.59 | NAGK | 10824116, 9523722
HMR_4528 | ATP + N-acetyl-D-mannosamine → ADP + H+ + N-acetylmannosamine-6-phosphate | cytosol | 2.7.1.60 | GNE | 10431835, 6303311
HMR_4529 | H2O + N-acetylmannosamine-6-phosphate + PEP → N-acetylneuraminate-9-phosphate + Pi | cytosol | 2.5.1.56, 2.5.1.57 | NANS | 10749855, 11886839, 3977862, 6093772
HMR_4530 | H2O + N-acetylneuraminate-9-phosphate → N-acetylneuraminate + Pi | cytosol | 3.1.3.29 | LOC102129164 | 16237198, 6093772, 6651781
HMR_4531 | H+ + N-acetylneuraminate + NADH + O2 → H2O + NAD+ + neungc | cytosol | 1.14.18.2 | - | 11522391, 12192086
HMR_4532 | CMP-neuNGc + PPi ⇌ CTP + neungc | cytosol | 2.7.7.43 | CMAS | 1577759, 422125, 4288894, 4803836, 9689047
HMR_8377 | CTP + N-acetylneuraminate → CMP-N-acetylneuraminate + PPi | cytosol | 2.7.7.43 | CMAS | -
HMR_8373 | N-acetyl-D-mannosamine + pyruvate ⇌ N-acetylneuraminate | cytosol | - | NPL | -
HMR_4525 | H2O + UDP-N-acetylglucosamine → H+ + N-acetyl-D-mannosamine + UDP | endoplasmic reticulum | 5.1.3.14 | GNE | 10431835, 15748884, 3740419, 4337336, 5063602, 5417402, 9305887, 9305888
HMR_4533 | CMP-neuNGc + H2O + NAD+ → CMP-N-acetylneuraminate + H+ + NADH + O2 | cytosol | 1.14.18.2 | - | 11211935, 2249689, 8112313
HMR_4534 | CMP-neuNGc + H2O + NADP+ → CMP-N-acetylneuraminate + H+ + NADPH + O2 | cytosol | 1.14.18.2 | - | 10052592, 1964451, 2249689
HMR_4536 | CMP-N-acetylneuraminate + PPi ⇌ CTP + N-acetylneuraminate | nucleus | 2.7.7.43 | CMAS | 6084482, 9689047
HMR_7696 | dTTP + glucose-1-phosphate + H+ → dTDP-glucose + PPi | cytosol | - | - | -
HMR_7697 | dTDP-glucose → 4,6-dideoxy-4-oxo-dTDP-D-glucose + H2O | cytosol | 4.2.1.46 | TGDS | -
HMR_8674 | 4,6-dideoxy-4-oxo-dTDP-D-glucose → dTDP-4-dehydro-6-deoxy-L-mannose | cytosol | - | - | -
HMR_8675 | dTDP-4-dehydro-6-deoxy-L-mannose + H+ + NADPH → dTDP-6-deoxy-L-mannose + NADP+ | cytosol | - | - | -
HMR_7698 | dTDP-galactose ⇌ dTDP-glucose | cytosol | 5.1.3.2 | GALE | -
HMR_8366 | ATP + N-acetylgalactosamine → ADP + H+ + N-acetylgalactosamine-1-phosphate | cytosol | - | - | -
HMR_8368 | H+ + N-acetylgalactosamine-1-phosphate + UTP → PPi + UDP-N-acetyl-D-galactosamine | cytosol | - | - | -
HMR_8367 | ITP + N-acetylgalactosamine → H+ + IDP + N-acetylgalactosamine-1-phosphate | cytosol | - | - | -
HMR_8371 | H2O + mannose-6-phosphate + PEP → 3-deoxy-D-glycero-D-galacto-2-nonulosonic acid-9-phosphate + Pi | cytosol | - | NANS | -
HMR_8372 | 3-deoxy-D-glycero-D-galacto-2-nonulosonic acid-9-phosphate + H2O → 3-deoxy-D-glycero-D-galacto-2-nonulosonic acid + Pi | cytosol | - | - | -
HMR_8375 | chitin-component + H2O → N-acetylglucosamine | cytosol | 3.2.1.14 | ENSMFAG00000003339 or CHI3L1 or MANSC1 or CHIT1 | -
HMR_8376 | chitin-component + H2O → N-acetylglucosamine | extracellular | 3.2.1.14 | ENSMFAG00000003339 | -
HMR_8672 | H+ + UDP-glucuronate → CO2 + UDP-xylose | Golgi apparatus | 4.1.1.35 | UXS1 | -

Genes: ENSMFAG00000003339, CHIT1, HEXB, HEXA, HEXD, UXS1, UAP1L1, UAP1, GALE, GNPDA1, GNPDA2, GFPT1, GFPT2, HK3, HK2, HK1, GCK, HKDC1, NAGK, GNE, RENBP, NANS, LOC102129164, CMAS, GNPNAT1, AMDHD2, ENSMFAG00000039556, PGM3, TGDS, NPL, CHI3L1, MANSC1